RHOBTB2 GTPase cycle

Organism: Gallus gallus
Source: Reactome R-GGA-9013418

Inferred computationally, by protein orthology, from the curated human pathway; names of forms and residue numbers follow that pathway's proteins.

References, PMID: 29768694, 18298893, 31871319, 27314390

Part of: RHOBTB GTPase Cycle

Steps in order:

Reaction 1: RHOBTB2 binds GTP
RHOBTB2 [endosome membrane] + GTP [cytosol] -> RHOBTB2:GTP [endosome membrane]
Catalysed by: HSP90:CDC37 [cytosol], protein folding chaperone
Where:
  RHOBTB2:GTP = complex of RHOBTB2, GTP
  HSP90:CDC37 = complex of HSP90 dimer, CDC37
  HSP90 dimer = complex of 2 HSP90AA1,HSP90AB1
  HSP90AA1,HSP90AB1 = any of HSP90AA1, HSP90AB1
References, PMID: 24608665, 31871319
Next: step 2

Reaction 2: RHOBTB2 binds interacting proteins at the endosome membrane
RHOBTB2:GTP [endosome membrane] + RHOBTB2 interacting proteins [cytosol] -> RHOBTB2:GTP:RHOBTB2 interacting proteins [endosome membrane]
Where:
  RHOBTB2 interacting proteins = any of CUL3, MSI2, ACTG1, ACTN1, CCT2, SUMF2, CCT7, MYO6, PHIP, SRRM1, STK38, TMOD3, TRA2B, TWF1, TXNL1
  RHOBTB2:GTP:RHOBTB2 interacting proteins = complex of RHOBTB2:GTP, RHOBTB2 interacting proteins
References, PMID: 24608665, 31871319, 15107402, 27941885, 18835386

Participating genes (19): ACTG1, ACTN1, CCT2, CCT7, CDC37, CUL3, HSP90AA1, HSP90AB1, MSI2, MYO6, PHIP, RHOBTB2, SRRM1, STK38, SUMF2, TMOD3, TRA2B, TWF1, TXNL1